Organism: Legionella santicrucis. Proteins placed by automatic annotation (unreviewed entries).

Other members. Genes: xapA (Lsan_3590, A0A0W0Y896)

Pathway: purine nucleoside salvage (purine metabolism) in Legionella santicrucis.
